EMBL GEMs Nocardia higoensis NBRC 100133: Methionine Metabolism
Organism: Nocardia higoensis NBRC 100133
16 reactions and 13 genes.
The model file names no subsystems; reactions are grouped by the subsystem or pathway that their identifiers have in BiGG, VMH, KEGG or MetaCyc, so a group may be only a fragment of its pathway.

- Acetyl-CoA + L-Homoserine <-> CoA + O Acetyl L homoserine in the cytosol. Homoserine O trans acetylase (EC 2.3.1.31), encoded by WP_083883725.1.
- Hydrogen sulfide + O Acetyl L homoserine -> Acetate + H+ + L-Homocysteine in the cytosol. O acetylhomoserine  thiol  lyase (EC 2.5.1.49), no gene assigned.
- S-Adenosyl-L-homocysteine + H2O <-> Adenosine + L-Homocysteine in the cytosol. Adenosylhomocysteinase (EC 3.3.1.1), encoded by WP_040797955.1.
- L-Homocysteine + L-Serine -> L-Cystathionine + H2O in the cytosol. Cystathionine beta synthase (EC 4.2.1.22), encoded by WP_040798218.1 or WP_040798254.1.
- L-Cystathionine + H2O -> L-Homocysteine + Ammonium + Pyruvate in the cytosol. Cystathionine b-lyase (EC 4.4.1.8), encoded by WP_040797056.1.
- S-Adenosyl-L-methionine + L-Homocysteine -> S-Adenosyl-L-homocysteine + H+ + L-Methionine in the cytosol. Homocysteine S-methyltransferase (EC 2.1.1.10), encoded by WP_040798897.1.
- S-Adenosyl-L-methionine + Cytosine <-> S-Adenosyl-L-homocysteine + H+ + 5-Methylcytosine in the cytosol. Cytosine 5 methyltransferase (EC 2.1.1.37), encoded by WP_083884201.1.
- ATP + H2O + L-Methionine -> S-Adenosyl-L-methionine + Phosphate + Diphosphate in the cytosol. Methionine adenosyltransferase (EC 2.5.1.6), encoded by WP_040797070.1.
- Hydrogen peroxide + L-Methionine -> H2O + L-Methionine Sulfoxide in the cytosol. Methionine oxidation (spontaneous), spontaneous (no gene).
- L-Methionine Sulfoxide + Reduced thioredoxin -> H2O + L-Methionine + Oxidized thioredoxin in the cytosol. L-methionine-S-oxide reductase (EC 1.8.4.14), encoded by WP_040796869.1.
- Hydrogen peroxide + L-Methionine -> H2O + L-methionine-R-sulfoxide in the cytosol. Methionine oxidation 2 (spontaneous), spontaneous (no gene).
- L-methionine-R-sulfoxide + Reduced thioredoxin -> H2O + L-Methionine + Oxidized thioredoxin in the cytosol. L-methionine-R-sulfoxide reductase (EC 1.8.4.14), encoded by WP_040797218.1.
- 5-Methyltetrahydrofolate + L-Homocysteine -> H+ + L-Methionine + 5,6,7,8-Tetrahydrofolate in the cytosol. Methionine synthase (EC 2.1.1.13), encoded by WP_040796853.1.
- L-Homoserine + Succinyl-CoA -> CoA + O-Succinyl-L-homoserine in the cytosol. Homoserine O-succinyltransferase (EC 2.3.1.46), no gene assigned.
- L-Cysteine + O-Succinyl-L-homoserine -> L-Cystathionine + H+ + Succinate in the cytosol. O-succinylhomoserine lyase (L-cysteine) (EC 2.5.1.48), encoded by WP_040798217.1 and WP_051027556.1.
- H2O + O-Succinyl-L-homoserine -> 2-Oxobutanoate + H+ + Ammonium + Succinate in the cytosol. O succinylhomoserine lyase  elimination   reversible (EC 4.2.99.9), encoded by WP_040798217.1 and WP_051027556.1.